Organism: Halomonas aestuarii. Proteins placed by automatic annotation (unreviewed entries).

Sub-pathway: 5-oxo-4,5-dihydro-2-furylacetate from catechol
Step 1 of 3: catechol 1,2-dioxygenase (EC 1.13.11.1). Genes: BOX17_05830 (A0A1J0VET0), BOX17_05805 (A0A1J0VKE4)
  catechol + O2 = cis,cis-muconate + 2 H(+) [RHEA:23852]
Step 3 of 3: muconolactone Delta-isomerase (EC 5.3.3.4). Genes: BOX17_05835 (A0A1J0VEP9)
  (S)-muconolactone = (4,5-dihydro-5-oxofuran-2-yl)-acetate [RHEA:12348]

Pathway: beta-ketoadipate pathway (aromatic compound metabolism) in Halomonas aestuarii.
